Biotin biosynthesis in Acinetobacter piscicola

Class: Cofactor biosynthesis. Proteins placed by automatic annotation (unreviewed entries).

Sub-pathway: 7,8-diaminononanoate from 8-amino-7-oxononanoate (SAM route)
Step 1 of 1: adenosylmethionine--8-amino-7-oxononanoate transaminase (EC 2.6.1.62). Genes: bioA (G0028_04305, A0A7S7AGR6)
  (8S)-8-amino-7-oxononanoate + S-adenosyl-L-methionine = S-adenosyl-4-methylsulfanyl-2-oxobutanoate + (7R,8S)-7,8-diammoniononanoate [RHEA:16861]

Sub-pathway: biotin from 7,8-diaminononanoate
Step 1 of 2: dethiobiotin synthase (EC 6.3.3.3). Genes: bioD (G0028_04320, A0A7S6VUK3)
  (7R,8S)-7,8-diammoniononanoate + CO2 + ATP = (4R,5S)-dethiobiotin + ADP + phosphate + 3 H(+) [RHEA:15805]
  (7R,8S)-8-amino-7-(carboxyamino)nonanoate + ATP = (4R,5S)-dethiobiotin + ADP + phosphate + H(+) [RHEA:63684]
Step 2 of 2: biotin synthase (EC 2.8.1.6). Genes: bioB (G0028_08880, A0A7S6VW86)
  (4R,5S)-dethiobiotin + (sulfur carrier)-SH + 2 reduced [2Fe-2S]-[ferredoxin] + 2 S-adenosyl-L-methionine = (sulfur carrier)-H + biotin + 2 5'-deoxyadenosine + 2 L-methionine + 2 oxidized [2Fe-2S]-[ferredoxin] [RHEA:22060]

Not placed at a step:
Member: malonyl-[acyl-carrier protein] O-methyltransferase (EC 2.1.1.197). Genes: bioC (G0028_04315, A0A7S6VZP9)
  malonyl-[ACP] + S-adenosyl-L-methionine = malonyl-[ACP] methyl ester + S-adenosyl-L-homocysteine [RHEA:17105]
